EMBL GEMs Giesbergeria anulus ATCC 35958: Cell Envelope Biosynthesis
Organism: Giesbergeria anulus ATCC 35958
116 reactions and 44 genes.
The model file names no subsystems; reactions are grouped by the subsystem or pathway that their identifiers have in BiGG, VMH, KEGG or MetaCyc, so a group may be only a fragment of its pathway.

1. 3-oxoacyl-[acyl-carrier-protein] reductase (n-C4:0), EC 1.1.1.100
   Acetoacetyl-ACP + H+ + NADPH <-> (3R)-3-Hydroxyacyl-[acyl-carrier protein] + NADP+  (cytosol)
   Genes: WP_091451790.1 or WP_091453793.1

2. 3-hydroxyacyl-[acyl-carrier-protein] dehydratase (n-C4:0), EC 4.2.1.58
   (3R)-3-Hydroxyacyl-[acyl-carrier protein] -> But-2-enoyl-[acyl-carrier protein] + H2O  (cytosol)
   Genes: WP_091452443.1 or WP_091458563.1

3. Enoyl-[acyl-carrier-protein] reductase (NADH) (n-C4:0), EC 2.3.1.-
   But-2-enoyl-[acyl-carrier protein] + H+ + NADH -> Butyryl-ACP (n-C4:0ACP) + NAD+  (cytosol)
   Genes: WP_091451833.1 or WP_091454386.1 or WP_091459244.1

4. 3-oxoacyl-[acyl-carrier-protein] synthase (n-C6:0), EC 2.3.1.86
   Butyryl-ACP (n-C4:0ACP) + H+ + Malonyl-[acyl-carrier protein] -> 3-Oxohexanoyl-[acyl-carrier protein] + Acyl carrier protein + CO2  (cytosol)
   Genes: WP_091453787.1 or WP_091453801.1 or WP_091458561.1

5. 3-oxoacyl-[acyl-carrier-protein] reductase (n-C6:0), EC 2.3.1.86
   3-Oxohexanoyl-[acyl-carrier protein] + H+ + NADPH <-> (R)-3-Hydroxyhexanoyl-[acyl-carrier protein] + NADP+  (cytosol)
   Genes: WP_091451790.1 or WP_091453793.1

6. 3-hydroxyacyl-[acyl-carrier-protein] dehydratase (n-C6:0), EC 4.2.1.59
   (R)-3-Hydroxyhexanoyl-[acyl-carrier protein] -> H2O + Trans-Hex-2-enoyl-[acyl-carrier protein]  (cytosol)
   Genes: WP_091452443.1 or WP_091458563.1

7. Enoyl-[acyl-carrier-protein] reductase (NADH) (n-C6:0), EC 2.3.1.-
   H+ + NADH + Trans-Hex-2-enoyl-[acyl-carrier protein] -> Hexanoyl-ACP (n-C6:0ACP) + NAD+  (cytosol)
   Genes: WP_091451833.1 or WP_091454386.1 or WP_091459244.1

8. 3-oxoacyl-[acyl-carrier-protein] synthase (n-C8:0), EC 2.3.1.86
   H+ + Hexanoyl-ACP (n-C6:0ACP) + Malonyl-[acyl-carrier protein] -> 3-Oxooctanoyl-[acyl-carrier protein] + Acyl carrier protein + CO2  (cytosol)
   Genes: WP_091453787.1 or WP_091453801.1 or WP_091458561.1

9. 3-oxoacyl-[acyl-carrier-protein] reductase (n-C8:0), EC 2.3.1.86
   3-Oxooctanoyl-[acyl-carrier protein] + H+ + NADPH <-> (R)-3-Hydroxyoctanoyl-[acyl-carrier protein] + NADP+  (cytosol)
   Genes: WP_091451790.1 or WP_091453793.1

10. 3-hydroxyacyl-[acyl-carrier-protein] dehydratase (n-C8:0), EC 4.2.1.59
   (R)-3-Hydroxyoctanoyl-[acyl-carrier protein] -> H2O + Trans-Oct-2-enoyl-[acyl-carrier protein]  (cytosol)
   Genes: WP_091452443.1 or WP_091458563.1

11. Enoyl-[acyl-carrier-protein] reductase (NADH) (n-C8:0), EC 2.3.1.-
   H+ + NADH + Trans-Oct-2-enoyl-[acyl-carrier protein] -> NAD+ + Octanoyl-ACP (n-C8:0ACP)  (cytosol)
   Genes: WP_091451833.1 or WP_091454386.1 or WP_091459244.1

12. 3-oxoacyl-[acyl-carrier-protein] synthase (n-C10:0), EC 2.3.1.86
   H+ + Malonyl-[acyl-carrier protein] + Octanoyl-ACP (n-C8:0ACP) -> 3-Oxodecanoyl-[acyl-carrier protein] + Acyl carrier protein + CO2  (cytosol)
   Genes: WP_091453787.1 or WP_091453801.1 or WP_091458561.1

13. 3-oxoacyl-[acyl-carrier-protein] reductase (n-C10:0), EC 2.3.1.86
   3-Oxodecanoyl-[acyl-carrier protein] + H+ + NADPH <-> (R)-3-Hydroxydecanoyl-[acyl-carrier protein] + NADP+  (cytosol)
   Genes: WP_091451790.1 or WP_091453793.1

14. 3-hydroxyacyl-[acyl-carrier-protein] dehydratase (n-C10:0), EC 4.2.1.59
   (R)-3-Hydroxydecanoyl-[acyl-carrier protein] -> H2O + Trans-Dec-2-enoyl-[acyl-carrier protein]  (cytosol)
   Genes: WP_091452443.1 or WP_091458563.1

15. Enoyl-[acyl-carrier-protein] reductase (NADH) (n-C10:0), EC 2.3.1.-
   H+ + NADH + Trans-Dec-2-enoyl-[acyl-carrier protein] -> Decanoyl-ACP (n-C10:0ACP) + NAD+  (cytosol)
   Genes: WP_091451833.1 or WP_091454386.1 or WP_091459244.1

16. 3-oxoacyl-[acyl-carrier-protein] synthase (n-C12:0), EC 2.3.1.86
   Decanoyl-ACP (n-C10:0ACP) + H+ + Malonyl-[acyl-carrier protein] -> 3-Oxododecanoyl-[acyl-carrier protein] + Acyl carrier protein + CO2  (cytosol)
   Genes: WP_091453787.1 or WP_091453801.1 or WP_091458561.1

17. 3-oxoacyl-[acyl-carrier-protein] reductase (n-C12:0), EC 2.3.1.86
   3-Oxododecanoyl-[acyl-carrier protein] + H+ + NADPH <-> (R)-3-Hydroxydodecanoyl-[acyl-carrier protein] + NADP+  (cytosol)
   Genes: WP_091451790.1 or WP_091453793.1

18. 3-hydroxyacyl-[acyl-carrier-protein] dehydratase (n-C12:0), EC 4.2.1.59
   (R)-3-Hydroxydodecanoyl-[acyl-carrier protein] -> H2O + Trans-Dodec-2-enoyl-[acyl-carrier protein]  (cytosol)
   Genes: WP_091452443.1 or WP_091458563.1

19. Enoyl-[acyl-carrier-protein] reductase (NADH) (n-C12:0), EC 2.3.1.-
   H+ + NADH + Trans-Dodec-2-enoyl-[acyl-carrier protein] -> Dodecanoyl-ACP (n-C12:0ACP) + NAD+  (cytosol)
   Genes: WP_091451833.1 or WP_091454386.1 or WP_091459244.1

20. 3-oxoacyl-[acyl-carrier-protein] synthase (n-C14:0), EC 2.3.1.86
   Dodecanoyl-ACP (n-C12:0ACP) + H+ + Malonyl-[acyl-carrier protein] -> 3-Oxotetradecanoyl-[acyl-carrier protein] + Acyl carrier protein + CO2  (cytosol)
   Genes: WP_091453787.1 or WP_091453801.1 or WP_091458561.1

21. 3-oxoacyl-[acyl-carrier-protein] reductase (n-C14:0), EC 2.3.1.86
   3-Oxotetradecanoyl-[acyl-carrier protein] + H+ + NADPH <-> (R)-3-Hydroxytetradecanoyl-[acyl-carrier protein] + NADP+  (cytosol)
   Genes: WP_091451790.1 or WP_091453793.1

22. 3-hydroxyacyl-[acyl-carrier-protein] dehydratase (n-C14:0), EC 4.2.1.59
   (R)-3-Hydroxytetradecanoyl-[acyl-carrier protein] -> H2O + Trans-Tetradec-2-enoyl-[acyl-carrier protein]  (cytosol)
   Genes: WP_091452443.1 or WP_091458563.1

23. Enoyl-[acyl-carrier-protein] reductase (NADH) (n-C14:0), EC 2.3.1.-
   H+ + NADH + Trans-Tetradec-2-enoyl-[acyl-carrier protein] -> Myristoyl-ACP (n-C14:0ACP) + NAD+  (cytosol)
   Genes: WP_091451833.1 or WP_091454386.1 or WP_091459244.1

24. 3-oxoacyl-[acyl-carrier-protein] synthase (n-C16:0), EC 2.3.1.86
   H+ + Malonyl-[acyl-carrier protein] + Myristoyl-ACP (n-C14:0ACP) -> 3-Oxohexadecanoyl-[acyl-carrier protein] + Acyl carrier protein + CO2  (cytosol)
   Genes: WP_091453787.1 or WP_091453801.1 or WP_091458561.1

25. 3-oxoacyl-[acyl-carrier-protein] reductase (n-C16:0), EC 2.3.1.86
   3-Oxohexadecanoyl-[acyl-carrier protein] + H+ + NADPH <-> R-3-hydroxypalmitoyl-[acyl-carrier protein] + NADP+  (cytosol)
   Genes: WP_091451790.1 or WP_091453793.1

26. 3-hydroxyacyl-[acyl-carrier-protein] dehydratase (n-C16:0), EC 4.2.1.59
   R-3-hydroxypalmitoyl-[acyl-carrier protein] -> H2O + Trans-Hexadec-2-enoyl-[acyl-carrier protein]  (cytosol)
   Genes: WP_091452443.1 or WP_091458563.1

27. Enoyl-[acyl-carrier-protein] reductase (NADH) (n-C16:0), EC 1.3.1.9
   H+ + NADH + Trans-Hexadec-2-enoyl-[acyl-carrier protein] -> NAD+ + Palmitoyl-ACP (n-C16:0ACP)  (cytosol)
   Genes: WP_091451833.1 or WP_091454386.1 or WP_091459244.1

28. 3-oxoacyl-[acyl-carrier-protein] synthase (n-C18:0), EC 2.3.1.41
   H+ + Malonyl-[acyl-carrier protein] + Palmitoyl-ACP (n-C16:0ACP) -> 3-Oxooctadecanoyl-[acyl-carrier protein] + Acyl carrier protein + CO2  (cytosol)
   Genes: WP_091453787.1 or WP_091453801.1 or WP_091458561.1

29. 3-oxoacyl-[acyl-carrier-protein] reductase (n-C18:0), EC 1.1.1.100
   3-Oxooctadecanoyl-[acyl-carrier protein] + H+ + NADPH <-> (R)-3-Hydroxyoctadecanoyl-[acyl-carrier protein] + NADP+  (cytosol)
   Genes: WP_091451790.1 or WP_091453793.1

30. 3-hydroxyacyl-[acyl-carrier-protein] dehydratase (n-C18:0), EC 4.2.1.61
   (R)-3-Hydroxyoctadecanoyl-[acyl-carrier protein] -> H2O + Trans-octadec-2-enoyl-[acyl-carrier protein]  (cytosol)
   Genes: WP_091452443.1 or WP_091458563.1

31. Enoyl-[acyl-carrier-protein] reductase (NADH) (n-C18:0), EC 1.3.1.9
   H+ + NADH + Trans-octadec-2-enoyl-[acyl-carrier protein] -> NAD+ + Octadecanoyl-ACP (n-C18:0ACP)  (cytosol)
   Genes: WP_091451833.1 or WP_091454386.1 or WP_091459244.1

32. Enoyl-[acyl-carrier-protein] reductase (NADPH) (n-C18:0), EC 1.3.1.10
   H+ + NADPH + Trans-octadec-2-enoyl-[acyl-carrier protein] -> NADP+ + Octadecanoyl-ACP (n-C18:0ACP)  (cytosol)
   Genes: WP_091451833.1 or WP_091454386.1

33. Acyl-[acyl-carrier-protein] synthetase (n-C14:0), EC 6.2.1.20
   Acyl carrier protein + ATP + Tetradecanoate (n-C14:0) -> AMP + Myristoyl-ACP (n-C14:0ACP) + Diphosphate  (cytosol)
   Genes: WP_091456251.1 or WP_091457118.1 or (WP_091453797.1 and WP_091456251.1)

34. Acyl-[acyl-carrier-protein] synthetase  (n-C14:1), EC 6.2.1.20
   Acyl carrier protein + ATP + Tetradecenoate (n-C14:1) -> AMP + Diphosphate + Cis-tetradec-7-enoyl-[acyl-carrier protein] (n-C14:1)  (cytosol)
   Genes: WP_091456251.1 or WP_091457118.1 or (WP_091453797.1 and WP_091456251.1)

35. 3-oxoacyl-[acyl-carrier-protein] synthase (n-C16:1), EC 2.3.1.41
   H+ + Malonyl-[acyl-carrier protein] + Cis-tetradec-7-enoyl-[acyl-carrier protein] (n-C14:1) -> 3-oxo-cis-palm-9-eoyl-[acyl-carrier protein] + Acyl carrier protein + CO2  (cytosol)
   Genes: WP_091453787.1 or WP_091453801.1 or WP_091458561.1

36. 3-oxoacyl-[acyl-carrier-protein] reductase (n-C16:1), EC 1.1.1.100
   3-oxo-cis-palm-9-eoyl-[acyl-carrier protein] + H+ + NADPH -> (R)-3-hydroxy-cis-palm-9-eoyl-[acyl-carrier protein] + NADP+  (cytosol)
   Genes: WP_091451790.1 or WP_091453793.1

37. 3-hydroxyacyl-[acyl-carrier-protein] dehydratase (n-C16:1), EC 4.2.1.61
   (R)-3-hydroxy-cis-palm-9-eoyl-[acyl-carrier protein] -> H2O + Trans-3-cis-9-palmitoleoyl-[acyl-carrier protein]  (cytosol)
   Genes: WP_091452443.1 or WP_091458563.1

38. Enoyl-[acyl-carrier-protein] reductase (NADH) (n-C16:1), EC 1.3.1.9
   H+ + NADH + Trans-3-cis-9-palmitoleoyl-[acyl-carrier protein] -> Cis-hexadec-9-enoyl-[acyl-carrier protein] (n-C16:1) + NAD+  (cytosol)
   Genes: WP_091451833.1 or WP_091454386.1 or WP_091459244.1

39. 3-oxoacyl-[acyl-carrier-protein] synthase (n-C18:1), EC 2.3.1.179
   H+ + Cis-hexadec-9-enoyl-[acyl-carrier protein] (n-C16:1) + Malonyl-[acyl-carrier protein] -> 3-oxo-cis-vacc-11-enoyl-[acyl-carrier protein] + Acyl carrier protein + CO2  (cytosol)
   Genes: WP_091453787.1 or WP_091453801.1 or WP_091458561.1

40. 3-oxoacyl-[acyl-carrier-protein] reductase (n-C18:1), EC 1.1.1.100
   3-oxo-cis-vacc-11-enoyl-[acyl-carrier protein] + H+ + NADPH -> (R)-3-hydroxy-cis-vacc-11-enoyl-[acyl-carrier protein] + NADP+  (cytosol)
   Genes: WP_091451790.1 or WP_091453793.1

41. 3-hydroxyacyl-[acyl-carrier-protein] dehydratase (n-C18:1), EC 4.2.1.61
   (R)-3-hydroxy-cis-vacc-11-enoyl-[acyl-carrier protein] -> H2O + Trans-3-cis-11-vacceoyl-[acyl-carrier protein]  (cytosol)
   Genes: WP_091452443.1 or WP_091458563.1

42. Enoyl-[acyl-carrier-protein] reductase (NADH) (n-C18:1), EC 1.3.1.9
   H+ + NADH + Trans-3-cis-11-vacceoyl-[acyl-carrier protein] -> NAD+ + Cis-octadec-11-enoyl-[acyl-carrier protein] (n-C18:1)  (cytosol)
   Genes: WP_091451833.1 or WP_091454386.1 or WP_091459244.1

43. Enoyl-[acyl-carrier-protein] reductase (NADPH) (n-C18:1), EC 1.3.1.10
   H+ + NADPH + Trans-3-cis-11-vacceoyl-[acyl-carrier protein] -> NADP+ + Cis-octadec-11-enoyl-[acyl-carrier protein] (n-C18:1)  (cytosol)
   Genes: WP_091451833.1 or WP_091454386.1

44. Acyl-[acyl-carrier-protein] synthetase  (n-C16:0), EC 6.2.1.20
   Acyl carrier protein + ATP + Hexadecanoate (n-C16:0) -> AMP + Palmitoyl-ACP (n-C16:0ACP) + Diphosphate  (cytosol)
   Genes: WP_091456251.1 or WP_091457118.1 or (WP_091453797.1 and WP_091456251.1)

45. Acyl-[acyl-carrier-protein] synthetase  (n-C16:1)
   Acyl carrier protein + ATP + Hexadecenoate (n-C16:1) -> AMP + Cis-hexadec-9-enoyl-[acyl-carrier protein] (n-C16:1) + Diphosphate  (cytosol)
   Genes: WP_091456251.1 or WP_091457118.1 or (WP_091453797.1 and WP_091456251.1)

46. Acyl-[acyl-carrier-protein] synthetase  (n-C18:1)
   Acyl carrier protein + ATP + Octadecenoate (n-C18:1) -> AMP + Cis-octadec-11-enoyl-[acyl-carrier protein] (n-C18:1) + Diphosphate  (cytosol)
   Genes: WP_091456251.1 or WP_091457118.1 or (WP_091453797.1 and WP_091456251.1)

47. Acyl-[acyl-carrier-protein] synthetase  (n-C18:0), EC 6.2.1.20
   Acyl carrier protein + ATP + Octadecanoate (n-C18:0) -> AMP + Octadecanoyl-ACP (n-C18:0ACP) + Diphosphate  (cytosol)
   Genes: WP_091457118.1 or (WP_091453797.1 and WP_091456251.1)

48. Acyl-[acyl-carrier-protein] synthetase  (n-C12:0), EC 6.2.1.
   Acyl carrier protein + ATP + Dodecanoate (n-C12:0) -> AMP + Dodecanoyl-ACP (n-C12:0ACP) + Diphosphate  (cytosol)
   Genes: WP_091457118.1 or (WP_091453797.1 and WP_091456251.1)

49. Acyl-[acyl-carrier-protein] synthetase  (n-C8:0), EC 6.2.1.
   Acyl carrier protein + ATP + Octanoate (n-C8:0) -> AMP + Octanoyl-ACP (n-C8:0ACP) + Diphosphate  (cytosol)
   Genes: WP_091457118.1 or (WP_091453797.1 and WP_091456251.1)

50. Fatty-acyl-ACP hydrolase, EC 3.1.2.21
   H2O + Octanoyl-ACP (n-C8:0ACP) -> Acyl carrier protein + H+ + Octanoate (n-C8:0)  (cytosol)

51. Enoyl-[acyl-carrier-protein] reductase (NADPH) (n-C16:1), EC 1.3.1.10
   H+ + NADPH + Trans-3-cis-9-palmitoleoyl-[acyl-carrier protein] -> Cis-hexadec-9-enoyl-[acyl-carrier protein] (n-C16:1) + NADP+  (cytosol)
   Genes: WP_091451833.1 or WP_091454386.1

52. Enoyl-[acyl-carrier-protein] reductase (NADPH) (n-C16:0), EC 1.3.1.10
   H+ + NADPH + Trans-Hexadec-2-enoyl-[acyl-carrier protein] -> NADP+ + Palmitoyl-ACP (n-C16:0ACP)  (cytosol)
   Genes: WP_091451833.1 or WP_091454386.1

53. Enoyl-[acyl-carrier-protein] reductase (NADPH) (n-C14:0), EC 2.3.1.86
   H+ + NADPH + Trans-Tetradec-2-enoyl-[acyl-carrier protein] -> Myristoyl-ACP (n-C14:0ACP) + NADP+  (cytosol)
   Genes: WP_091451833.1 or WP_091454386.1

54. Enoyl-[acyl-carrier-protein] reductase (NADPH) (n-C12:0), EC 2.3.1.86
   H+ + NADPH + Trans-Dodec-2-enoyl-[acyl-carrier protein] -> Dodecanoyl-ACP (n-C12:0ACP) + NADP+  (cytosol)
   Genes: WP_091451833.1 or WP_091454386.1

55. Enoyl-[acyl-carrier-protein] reductase (NADPH) (n-C10:0), EC 2.3.1.86
   H+ + NADPH + Trans-Dec-2-enoyl-[acyl-carrier protein] -> Decanoyl-ACP (n-C10:0ACP) + NADP+  (cytosol)
   Genes: WP_091451833.1 or WP_091454386.1

56. Trans-2-decenoyl-ACP isomerase
   Trans-Dec-2-enoyl-[acyl-carrier protein] <-> Cis-dec-3-enoyl-[acyl-carrier protein] (n-C10:1)  (cytosol)
   Genes: WP_091458563.1

57. 3-oxoacyl-[acyl-carrier-protein] synthase (n-C12:1), EC 2.3.1.41
   Cis-dec-3-enoyl-[acyl-carrier protein] (n-C10:1) + H+ + Malonyl-[acyl-carrier protein] -> 3-oxo-cis-dodec-5-enoyl-[acyl-carrier protein] + Acyl carrier protein + CO2  (cytosol)
   Genes: WP_091453787.1 or WP_091453801.1 or WP_091458561.1

58. 3-oxoacyl-[acyl-carrier-protein] reductase (n-C12:1), EC 1.1.1.100
   3-oxo-cis-dodec-5-enoyl-[acyl-carrier protein] + H+ + NADPH -> (R)-3-hydroxy-cis-dodec-5-enoyl-[acyl-carrier protein] + NADP+  (cytosol)
   Genes: WP_091451790.1 or WP_091453793.1

59. 3-hydroxyacyl-[acyl-carrier-protein] dehydratase (n-C12:1), EC 4.2.1.61
   (R)-3-hydroxy-cis-dodec-5-enoyl-[acyl-carrier protein] -> H2O + Trans-3-cis-5-dodecenoyl-[acyl-carrier protein]  (cytosol)
   Genes: WP_091452443.1 or WP_091458563.1

60. Enoyl-[acyl-carrier-protein] reductase (NADH) (n-C12:1), EC 1.3.1.9
   H+ + NADH + Trans-3-cis-5-dodecenoyl-[acyl-carrier protein] -> Cis-dodec-5-enoyl-[acyl-carrier protein] (n-C12:1) + NAD+  (cytosol)
   Genes: WP_091451833.1 or WP_091454386.1 or WP_091459244.1

61. 3-oxoacyl-[acyl-carrier-protein] synthase (n-C14:1), EC 2.3.1.41
   Cis-dodec-5-enoyl-[acyl-carrier protein] (n-C12:1) + H+ + Malonyl-[acyl-carrier protein] -> 3-oxo-cis-myristol-7-eoyl-[acyl-carrier protein] + Acyl carrier protein + CO2  (cytosol)
   Genes: WP_091453787.1 or WP_091453801.1 or WP_091458561.1

62. 3-oxoacyl-[acyl-carrier-protein] reductase (n-C14:1), EC 1.1.1.100
   3-oxo-cis-myristol-7-eoyl-[acyl-carrier protein] + H+ + NADPH -> (R)-3-hydroxy-cis-myristol-7-eoyl-[acyl-carrier protein] + NADP+  (cytosol)
   Genes: WP_091451790.1 or WP_091453793.1

63. 3-hydroxyacyl-[acyl-carrier-protein] dehydratase (n-C14:1), EC 4.2.1.61
   (R)-3-hydroxy-cis-myristol-7-eoyl-[acyl-carrier protein] -> H2O + Trans-3-cis-7-myristoleoyl-[acyl-carrier protein]  (cytosol)
   Genes: WP_091452443.1 or WP_091458563.1

64. Enoyl-[acyl-carrier-protein] reductase (NADH) (n-C14:1), EC 1.3.1.9
   H+ + NADH + Trans-3-cis-7-myristoleoyl-[acyl-carrier protein] -> NAD+ + Cis-tetradec-7-enoyl-[acyl-carrier protein] (n-C14:1)  (cytosol)
   Genes: WP_091451833.1 or WP_091454386.1 or WP_091459244.1

65. Enoyl-[acyl-carrier-protein] reductase (NADPH) (n-C14:1), EC 1.3.1.10
   H+ + NADPH + Trans-3-cis-7-myristoleoyl-[acyl-carrier protein] -> NADP+ + Cis-tetradec-7-enoyl-[acyl-carrier protein] (n-C14:1)  (cytosol)
   Genes: WP_091451833.1 or WP_091454386.1

66. Enoyl-[acyl-carrier-protein] reductase (NADPH) (n-C12:1), EC 1.3.1.10
   H+ + NADPH + Trans-3-cis-5-dodecenoyl-[acyl-carrier protein] -> Cis-dodec-5-enoyl-[acyl-carrier protein] (n-C12:1) + NADP+  (cytosol)
   Genes: WP_091451833.1 or WP_091454386.1

67. Enoyl-[acyl-carrier-protein] reductase (NADPH) (n-C8:0), EC 2.3.1.86
   H+ + NADPH + Trans-Oct-2-enoyl-[acyl-carrier protein] -> NADP+ + Octanoyl-ACP (n-C8:0ACP)  (cytosol)
   Genes: WP_091451833.1 or WP_091454386.1

68. Enoyl-[acyl-carrier-protein] reductase (NADPH) (n-C6:0), EC 2.3.1.86
   H+ + NADPH + Trans-Hex-2-enoyl-[acyl-carrier protein] -> Hexanoyl-ACP (n-C6:0ACP) + NADP+  (cytosol)
   Genes: WP_091451833.1 or WP_091454386.1

69. Enoyl-[acyl-carrier-protein] reductase (NADPH) (n-C4:0), EC 2.3.1.86
   But-2-enoyl-[acyl-carrier protein] + H+ + NADPH -> Butyryl-ACP (n-C4:0ACP) + NADP+  (cytosol)
   Genes: WP_091451833.1 or WP_091454386.1

70. D-alanine-D-alanine ligase (reversible), EC 6.3.2.4
   2 D-Alanine + ATP <-> ADP + D-Alanyl-D-alanine + H+ + Phosphate  (cytosol)
   Genes: WP_091455199.1

71. UDP-N-acetylmuramoyl-L-alanyl-D-glutamyl-meso-2,6-diaminopimeloyl-D-alanyl-D-alanine synthetase, EC 6.3.2.10
   D-Alanyl-D-alanine + ATP + UDP-N-acetylmuramoyl-L-alanyl-D-gamma-glutamyl-meso-2,6-diaminopimelate -> ADP + H+ + Phosphate + UDP-N-acetylmuramoyl-L-alanyl-D-glutamyl-meso-2,6-diaminopimeloyl-D-alanyl-D-alanine  (cytosol)
   Genes: WP_091455704.1

72. Phospho-N-acetylmuramoyl-pentapeptide-transferase (meso-2,6-diaminopimelate), EC 2.7.8.13
   Undecaprenyl phosphate + UDP-N-acetylmuramoyl-L-alanyl-D-glutamyl-meso-2,6-diaminopimeloyl-D-alanyl-D-alanine -> Undecaprenyl-diphospho-N-acetylmuramoyl-L-alanyl-D-glutamyl-meso-2,6-diaminopimeloyl-D-alanyl-D-alanine + UMP  (cytosol)
   Genes: WP_091455190.1

73. UDP-N-acetylglucosamine-N-acetylmuramyl-(pentapeptide)pyrophosphoryl-undecaprenol N-acetylglucosamine transferase, EC 2.4.1.227
   UDP-N-acetyl-D-glucosamine + Undecaprenyl-diphospho-N-acetylmuramoyl-L-alanyl-D-glutamyl-meso-2,6-diaminopimeloyl-D-alanyl-D-alanine -> H+ + Undecaprenyl-diphospho-N-acetylmuramoyl-(N-acetylglucosamine)-L-ala-D-glu-meso-2,6-diaminopimeloyl-D-ala-D-ala + UDP  (cytosol)
   Genes: WP_091455194.1

74. Fatty-acid-CoA ligase (decanoate transport via vectoral Co-A coupling)
   ATP [cytosol] + CoA [cytosol] + Decanoate (n-C10:0) [periplasm] + H+ [periplasm] -> AMP [cytosol] + Decanoyl-CoA (n-C10:0CoA) [cytosol] + H+ [cytosol] + Diphosphate [cytosol]
   Genes: WP_091451165.1 or WP_091458034.1

75. Fatty-acid-CoA ligase (dodecanoate transport via vectoral Co-A coupling)
   ATP [cytosol] + CoA [cytosol] + Dodecanoate (n-C12:0) [periplasm] + H+ [periplasm] -> AMP [cytosol] + Dodecanoyl-CoA (n-C12:0CoA) [cytosol] + H+ [cytosol] + Diphosphate [cytosol]
   Genes: WP_091451165.1 or WP_091458034.1

76. Fatty-acid-CoA ligase (tetradecanoate transport via vectoral Co-A coupling)
   ATP [cytosol] + CoA [cytosol] + H+ [periplasm] + Tetradecanoate (n-C14:0) [periplasm] -> AMP [cytosol] + H+ [cytosol] + Diphosphate [cytosol] + Tetradecanoyl-CoA (n-C14:0CoA) [cytosol]
   Genes: WP_091451165.1 or WP_091458034.1

77. Fatty-acid-CoA thioesterase (tetradecanoate), EC 3.1.2.2
   H2O + Tetradecanoyl-CoA (n-C14:0CoA) -> CoA + H+ + Tetradecanoate (n-C14:0)  (cytosol)
   Genes: WP_091455526.1

78. Fatty-acid-CoA ligase (tetradecenoate transport via vectoral Co-A coupling)
   ATP [cytosol] + CoA [cytosol] + H+ [periplasm] + Tetradecenoate (n-C14:1) [periplasm] -> AMP [cytosol] + H+ [cytosol] + Diphosphate [cytosol] + Tetradecenoyl-CoA (n-C14:1CoA) [cytosol]
   Genes: WP_091451165.1 or WP_091458034.1

79. Fatty-acid-CoA ligase (hexadecanoate transport via vectoral Co-A coupling)
   ATP [cytosol] + CoA [cytosol] + H+ [periplasm] + Hexadecanoate (n-C16:0) [periplasm] -> AMP [cytosol] + H+ [cytosol] + Palmitoyl-CoA (n-C16:0CoA) [cytosol] + Diphosphate [cytosol]
   Genes: WP_091451165.1 or WP_091458034.1

80. Fatty-acid-CoA thioesterase (hexadecanoate), EC 3.1.2.22
   H2O + Palmitoyl-CoA (n-C16:0CoA) -> CoA + H+ + Hexadecanoate (n-C16:0)  (cytosol)
   Genes: WP_091455526.1

81. Fatty-acid-CoA ligase (hexadecenoate transport via vectoral Co-A coupling)
   ATP [cytosol] + CoA [cytosol] + H+ [periplasm] + Hexadecenoate (n-C16:1) [periplasm] -> AMP [cytosol] + H+ [cytosol] + Hexadecenoyl-CoA (n-C16:1CoA) [cytosol] + Diphosphate [cytosol]
   Genes: WP_091451165.1 or WP_091458034.1

82. Fatty-acid-CoA thioesterase (hexadecenoate)
   H2O + Hexadecenoyl-CoA (n-C16:1CoA) -> CoA + H+ + Hexadecenoate (n-C16:1)  (cytosol)
   Genes: WP_091455526.1

83. Fatty-acid-CoA ligase (octadecanoate transport via vectoral Co-A coupling)
   ATP [cytosol] + CoA [cytosol] + H+ [periplasm] + Octadecanoate (n-C18:0) [periplasm] -> AMP [cytosol] + H+ [cytosol] + Diphosphate [cytosol] + Stearoyl-CoA (n-C18:0CoA) [cytosol]
   Genes: WP_091451165.1 or WP_091458034.1

84. Fatty-acid-CoA ligase (octadecenoate transport via vectoral Co-A coupling)
   ATP [cytosol] + CoA [cytosol] + H+ [periplasm] + Octadecenoate (n-C18:1) [periplasm] -> AMP [cytosol] + H+ [cytosol] + Octadecenoyl-CoA (n-C18:1CoA) [cytosol] + Diphosphate [cytosol]
   Genes: WP_091451165.1 or WP_091458034.1

85. Fatty-acid-CoA ligase (hexanoate transport via vectoral Co-A coupling)
   ATP [cytosol] + CoA [cytosol] + H+ [periplasm] + Hexanoate (n-C6:0) [periplasm] -> AMP [cytosol] + H+ [cytosol] + Hexanoyl-CoA (n-C6:0CoA) [cytosol] + Diphosphate [cytosol]
   Genes: WP_091451165.1 or WP_091458034.1

86. Fatty-acid-CoA ligase (octanoate transport via vectoral Co-A coupling)
   ATP [cytosol] + CoA [cytosol] + H+ [periplasm] + Octanoate (n-C8:0) [periplasm] -> AMP [cytosol] + H+ [cytosol] + Octanoyl-CoA (n-C8:0CoA) [cytosol] + Diphosphate [cytosol]
   Genes: WP_091451165.1 or WP_091458034.1

87. Glucosamine-1-phosphate N-acetyltransferase, EC 2.3.1.157
   Acetyl-CoA + D-Glucosamine 1-phosphate -> N-Acetyl-D-glucosamine 1-phosphate + CoA + H+  (cytosol)
   Genes: WP_091455507.1 or WP_091456425.1

88. UDP-N-acetylglucosamine diphosphorylase, EC 2.7.7.23
   N-Acetyl-D-glucosamine 1-phosphate + H+ + UTP -> Diphosphate + UDP-N-acetyl-D-glucosamine  (cytosol)
   Genes: WP_091455507.1 or WP_091456425.1

89. UDP-N-acetylglucosamine 1-carboxyvinyltransferase, EC 2.5.1.7
   Phosphoenolpyruvate + UDP-N-acetyl-D-glucosamine -> Phosphate + UDP-N-acetyl-3-O-(1-carboxyvinyl)-D-glucosamine  (cytosol)
   Genes: WP_091454318.1

90. UDP-N-acetylenolpyruvoylglucosamine reductase, EC 1.3.1.98
   H+ + NADPH + UDP-N-acetyl-3-O-(1-carboxyvinyl)-D-glucosamine -> NADP+ + UDP-N-acetylmuramate  (cytosol)
   Genes: WP_091453442.1

91. UDP-N-acetylmuramoyl-L-alanine synthetase, EC 6.3.2.8
   L-Alanine + ATP + UDP-N-acetylmuramate -> ADP + H+ + Phosphate + UDP-N-acetylmuramoyl-L-alanine  (cytosol)
   Genes: WP_091455197.1

92. UDP-N-acetylmuramoyl-L-alanyl-D-glutamate synthetase, EC 6.3.2.9
   ATP + D-Glutamate + UDP-N-acetylmuramoyl-L-alanine -> ADP + H+ + Phosphate + UDP-N-acetylmuramoyl-L-alanyl-D-glutamate  (cytosol)
   Genes: WP_091455191.1

93. UDP-N-acetylmuramoyl-L-alanyl-D-glutamyl-meso-2,6-diaminopimelate synthetase, EC 6.3.2.13
   Meso-2,6-Diaminoheptanedioate + ATP + UDP-N-acetylmuramoyl-L-alanyl-D-glutamate -> ADP + H+ + Phosphate + UDP-N-acetylmuramoyl-L-alanyl-D-gamma-glutamyl-meso-2,6-diaminopimelate  (cytosol)
   Genes: WP_091455187.1

94. Alpha-D-glucose cytidylyltransferase, EC 2.7.7.33
   CTP + D-Glucose 1-phosphate + H+ <-> Diphosphate + CDP-glucose  (cytosol)
   Genes: WP_091456914.1

95. CDP glucose 4 6 dehydratase, EC 4.2.1.45
   CDP-glucose -> H2O + CDP-4-dehydro-6-deoxy-D-glucose  (cytosol)

96. CDP 4 dehydro 6 deoxyglucose reductase
   H+ + NADH + CDP-4-dehydro-6-deoxy-D-glucose -> H2O + NAD+ + CDP-4-dehydro-3-6-dideoxy-D-glucose  (cytosol)

97. CDP abequose synthase
   H+ + NADH + CDP-4-dehydro-3-6-dideoxy-D-glucose -> NAD+ + CDP-abequose  (cytosol)

98. Abequosyl transferase
   CDP-abequose + Undecaprenyl diphosphate galactose-rhamnose-mannose -> CDP + H+ + Undecaprenyl diphosphate galactose-rhamnose-mannose-abequose  (cytosol)

99. O-antigen Acetyl-Transferase
   Acetyl-CoA + Undecaprenyl diphosphate galactose-rhamnose-mannose-abequose -> CoA + Undecaprenyl diphosphate galactose-rhamnose-mannose-abequose-acetyl  (cytosol)

100. Glucose-1-phosphate thymidylyltransferase, EC 2.7.7.24
   DTTP + D-Glucose 1-phosphate + H+ -> DTDPglucose + Diphosphate  (cytosol)
   Genes: WP_091455294.1 or WP_091456281.1 or WP_091456914.1

101. DTDPglucose 4,6-dehydratase, EC 4.2.1.46
   DTDPglucose -> DTDP-4-dehydro-6-deoxy-D-glucose + H2O  (cytosol)
   Genes: WP_091455290.1 or WP_091455865.1 or WP_091457269.1

102. DTDP-4-dehydrorhamnose 3,5-epimerase, EC 5.1.3.13
   DTDP-4-dehydro-6-deoxy-D-glucose -> DTDP-4-dehydro-6-deoxy-L-mannose  (cytosol)
   Genes: WP_091455296.1 or WP_091456917.1

103. DTDP-4-dehydrorhamnose reductase, EC 1.1.1.133
   DTDP-4-dehydro-6-deoxy-L-mannose + H+ + NADPH -> DTDP-L-rhamnose + NADP+  (cytosol)
   Genes: WP_091455292.1

104. Rhamnosyl transferase
   DTDP-L-rhamnose + Undecaprenyl diphosphate galactose -> DTDP + H+ + Undecaprenyl diphosphate galactose-rhamnose  (cytosol)

105. Mannosyl transferase
   GDP-D-mannose + Undecaprenyl diphosphate galactose-rhamnose -> GDP + H+ + Undecaprenyl diphosphate galactose-rhamnose-mannose  (cytosol)

106. UTP-glucose-1-phosphate uridylyltransferase (irreversible), EC 2.7.7.9
   D-Glucose 1-phosphate + H+ + UTP -> Diphosphate + UDPglucose  (cytosol)
   Genes: WP_091452550.1

107. UDPglucose 6-dehydrogenase, EC 1.1.1.22
   H2O + 2 NAD+ + UDPglucose -> 3 H+ + 2 NADH + UDP-D-glucuronate  (cytosol)

108. Glutamine-fructose-6-phosphate transaminase, EC 2.6.1.16
   D-Fructose 6-phosphate + L-Glutamine -> D-Glucosamine 6-phosphate + L-Glutamate  (cytosol)
   Genes: WP_091459228.1

109. Phosphoglucosamine mutase, EC 5.4.2.10
   D-Glucosamine 1-phosphate <-> D-Glucosamine 6-phosphate  (cytosol)
   Genes: WP_091453655.1

110. Glutamate racemase, EC 5.1.1.3
   D-Glutamate <-> L-Glutamate  (cytosol)
   Genes: WP_091453504.1

111. Myo-inositol 1-phosphatase, EC 3.1.3.25
   H2O + 1D-myo-Inositol 1-phosphate -> Myo-Inositol + Phosphate  (cytosol)
   Genes: WP_091458082.1

112. Undecaprenyl-diphosphatase
   H2O + Undecaprenyl diphosphate -> H+ + Phosphate + Undecaprenyl phosphate  (cytosol)
   Genes: WP_091452209.1

113. Undecaprenol-phosphate galactosephosphotransferase
   2 H+ + Undecaprenyl phosphate + UDPgalactose -> UMP + Undecaprenyl diphosphate galactose  (cytosol)

114. Undecaprenyl phosphate 4-amino-4-deoxy L-arabinose synthase
   Undecaprenyl phosphate + Uridine 5''-diphospho-{beta}-4-deoxy-4-amino-L-arabinose -> Undecaprenyl phosphate-4-amino-4-deoxy-L-arabinose + UDP  (cytosol)
   Genes: WP_091455520.1

115. GDP-mannose phyrophosphatase, EC 3.6.1.21
   GDP-D-mannose + H2O -> GMP + 2 H+ + D-Mannose 1-phosphate  (cytosol)

116. Mannose-1-phosphate guanylyltransferase (GDP), EC 2.7.7.22
   GDP + H+ + D-Mannose 1-phosphate -> GDP-D-mannose + Phosphate  (cytosol)
   Genes: WP_091455830.1

Genes: WP_091452443.1, WP_091458563.1, WP_091451790.1, WP_091453793.1, WP_091453787.1, WP_091453801.1, WP_091458561.1, WP_091456251.1, WP_091457118.1, WP_091453797.1, WP_091455199.1, WP_091451833.1, WP_091454386.1, WP_091459244.1, WP_091455526.1, WP_091451165.1, WP_091458034.1, WP_091455507.1, WP_091456425.1, WP_091456914.1, WP_091455294.1, WP_091456281.1, WP_091452550.1, WP_091459228.1, WP_091453504.1, WP_091455830.1, WP_091458082.1, WP_091455190.1, WP_091453655.1, WP_091455296.1, WP_091456917.1, WP_091455292.1, WP_091455290.1, WP_091455865.1, WP_091457269.1, WP_091455187.1, WP_091454318.1, WP_091455194.1, WP_091455191.1, WP_091455197.1, WP_091453442.1, WP_091452209.1, WP_091455704.1, WP_091455520.1